# Riboflavin metabolism - Lactuca sativa (garden lettuce)
KEGG pathway lsv00740
Organism: Lactuca sativa (garden lettuce) (Eukaryotes > Plants > Eudicots > Daisy family)
Genes are placed on KEGG's reference pathway by orthology. The organism may not use every step.
Class: Metabolism > Metabolism of cofactors and vitamins

## Riboflavin biosynthesis, plants and bacteria, GTP => riboflavin/FMN/FAD (module M00125, complete in this genome)
1) GTP => 2,5-Diamino-6-(5-phospho-D-ribosylamino)pyrimidin-4(3H)-one. GTP + 4 H2O <=> Formate + 2,5-Diamino-6-(5-phospho-D-ribosylamino)pyrimidin-4(3H)-one + 2 Orthophosphate (R00425, EC 3.5.4.25). Catalysed by 3,4-dihydroxy 2-butanone 4-phosphate synthase / GTP cyclohydrolase II: LOC111899039 (111899039), LOC111899090 (111899090), LOC111899092 (111899092), RIBA3 (111921056), LOC111913254 (111913254).
2) 2,5-Diamino-6-(5-phospho-D-ribosylamino)pyrimidin-4(3H)-one => 5-Amino-6-(5'-phosphoribosylamino)uracil. 2,5-Diamino-6-(5-phospho-D-ribosylamino)pyrimidin-4(3H)-one + H2O <=> 5-Amino-6-(5'-phosphoribosylamino)uracil + Ammonia (R03459, EC 3.5.4.26). Catalysed by diaminohydroxyphosphoribosylaminopyrimidine deaminase / 5-amino-6-(5-phosphoribosylamino)uracil reductase: 111917210, 111878507, 111885757.
3) 5-Amino-6-(5'-phosphoribosylamino)uracil => 5-Amino-6-(5'-phospho-D-ribitylamino)uracil. 5-Amino-6-(5'-phospho-D-ribitylamino)uracil + NADP+ <=> 5-Amino-6-(5'-phosphoribosylamino)uracil + NADPH + H+ (R03458, EC 1.1.1.193). Catalysed by diaminohydroxyphosphoribosylaminopyrimidine deaminase / 5-amino-6-(5-phosphoribosylamino)uracil reductase: 111917210, 111878507, 111885757.
4) 5-Amino-6-(5'-phospho-D-ribitylamino)uracil => 5-Amino-6-(1-D-ribitylamino)uracil. 5-Amino-6-(5'-phospho-D-ribitylamino)uracil + H2O <=> 5-Amino-6-(1-D-ribitylamino)uracil + Orthophosphate (R07280, EC 3.1.3.104). Catalysed by FMN hydrolase / 5-amino-6-(5-phospho-D-ribitylamino)uracil phosphatase: FHY1 (111877231); 5-amino-6-(5-phospho-D-ribitylamino)uracil phosphatase: 111920836, 111900381.
5) New starting compound: D-Ribulose 5-phosphate => L-3,4-Dihydroxybutan-2-one 4-phosphate. D-Ribulose 5-phosphate <=> L-3,4-Dihydroxybutan-2-one 4-phosphate + Formate (R07281, EC 4.1.99.12). Catalysed by 3,4-dihydroxy 2-butanone 4-phosphate synthase / GTP cyclohydrolase II: LOC111899039, LOC111899090, LOC111899092, RIBA3, LOC111913254.
6) 5-Amino-6-(1-D-ribitylamino)uracil + L-3,4-Dihydroxybutan-2-one 4-phosphate => 6,7-Dimethyl-8-(D-ribityl)lumazine. 5-Amino-6-(1-D-ribitylamino)uracil + L-3,4-Dihydroxybutan-2-one 4-phosphate <=> 6,7-Dimethyl-8-(D-ribityl)lumazine + 2 H2O + Orthophosphate (R04457, EC 2.5.1.78). Catalysed by 6,7-dimethyl-8-ribityllumazine synthase: COS1 (111884812), 111884816.
7) 6,7-Dimethyl-8-(D-ribityl)lumazine => Riboflavin. 2 6,7-Dimethyl-8-(D-ribityl)lumazine <=> Riboflavin + 5-Amino-6-(1-D-ribitylamino)uracil (R00066, EC 2.5.1.9). Catalysed by riboflavin synthase: LOC111899651 (111899651), LOC111914459 (111914459).
8) Riboflavin => FMN. ATP + Riboflavin <=> ADP + FMN (R00549, EC 2.7.1.26). Catalysed by riboflavin kinase / FMN hydrolase: LOC111911308 (111911308), FMN/FHY (111906765).
9) FMN => FAD. ATP + FMN <=> Diphosphate + FAD (R00161, EC 2.7.7.2). Catalysed by FAD synthetase: 111888138.

## Further reactions
  FMN => Riboflavin. FMN + H2O <=> Riboflavin + Orthophosphate (R00548, EC 3.1.3.102, 3.1.3.2). Catalysed by tartrate-resistant acid phosphatase type 5: LOC111921153 (111921153), LOC111904408 (111904408), LOC111877391 (111877391); FMN hydrolase / 5-amino-6-(5-phospho-D-ribitylamino)uracil phosphatase: FHY1; riboflavin kinase / FMN hydrolase: LOC111911308, FMN/FHY.
  FAD => FMN. FAD + H2O <=> AMP + FMN (R00160, EC 3.6.1.18, 3.6.1.9). Catalysed by ectonucleotide pyrophosphatase/phosphodiesterase family member 1/3: LOC111905660 (111905660); ADP-ribose/FAD diphosphatase: NUDX23 (111908841).
  Prenol => Dimethylallyl phosphate. Prenol + ATP <=> Dimethylallyl phosphate + ADP (R12897, EC 2.7.1.-). Catalysed by hydroxyethylthiazole kinase: 111915921.

## Modules complete in this genome
  Riboflavin biosynthesis, plants and bacteria, GTP => riboflavin/FMN/FAD (M00125)
